Coenzyme metabolism > chlorophyll metabolism > chlorophyll catabolism > chlorophyllase (CLH)
Citrus clementina, MapMan bin assignment (PLAZA 5.0)

Identifier: 7.13.2.1
Parent bin: Coenzyme metabolism > chlorophyll metabolism > chlorophyll catabolism

Genes assigned to this bin (4):
Ciclev10024279m.g, LOC18032199, LOC18049577, LOC18048266
